# Valine, leucine and isoleucine biosynthesis - Paenibacillus donghaensis
KEGG pathway pdh00290
Organism: Paenibacillus donghaensis (Prokaryotes > Bacteria > Bacilli > Paenibacillus)
Projected from a reference pathway through KEGG orthologs, so not all of it need apply to this organism.
Class: Metabolism > Amino acid metabolism

Valine/isoleucine biosynthesis, pyruvate => valine / 2-oxobutanoate => isoleucine (module M00019, complete in this genome)
(1) Pyruvate => (S)-2-Acetolactate. (S)-2-Acetolactate + CO2 <=> 2 Pyruvate (R00226, EC 2.2.1.6). Catalysed by acetolactate synthase I/II/III large subunit: ilvB (B9T62_01765); acetolactate synthase I/III small subunit: B9T62_01770.
(2) (S)-2-Acetolactate <=> 3-Hydroxy-3-methyl-2-oxobutanoic acid (R05071, EC 1.1.1.86). Catalysed by ketol-acid reductoisomerase: B9T62_01775.
(3) 3-Hydroxy-3-methyl-2-oxobutanoic acid <=> (R)-2,3-Dihydroxy-3-methylbutanoate. (R)-2,3-Dihydroxy-3-methylbutanoate + NADP+ <=> 3-Hydroxy-3-methyl-2-oxobutanoic acid + NADPH + H+ (R04440, EC 1.1.1.86). Catalysed by ketol-acid reductoisomerase: B9T62_01775.
  Alternative to steps 2-3: (S)-2-Acetolactate => (R)-2,3-Dihydroxy-3-methylbutanoate. (R)-2,3-Dihydroxy-3-methylbutanoate + NADP+ <=> (S)-2-Acetolactate + NADPH + H+ (R04439, EC 1.1.1.86). Catalysed by ketol-acid reductoisomerase: B9T62_01775.
(4) (R)-2,3-Dihydroxy-3-methylbutanoate => 3-Methyl-2-oxobutanoic acid. (R)-2,3-Dihydroxy-3-methylbutanoate <=> 3-Methyl-2-oxobutanoic acid + H2O (R04441, EC 4.2.1.9). Catalysed by dihydroxy-acid dehydratase: ilvD (B9T62_03595).
(5) 3-Methyl-2-oxobutanoic acid => L-Valine. L-Valine + 2-Oxoglutarate <=> 3-Methyl-2-oxobutanoic acid + L-Glutamate (R01214, EC 2.6.1.42). Catalysed by branched-chain amino acid aminotransferase: ilvE (B9T62_24995).
(6) New starting compound: 2-Oxobutanoate => (S)-2-Aceto-2-hydroxybutanoate. Pyruvate + 2-Oxobutanoate <=> (S)-2-Aceto-2-hydroxybutanoate + CO2 (R08648, EC 2.2.1.6). Catalysed by acetolactate synthase I/II/III large subunit: ilvB; acetolactate synthase I/III small subunit: B9T62_01770.
(7) (S)-2-Aceto-2-hydroxybutanoate <=> (R)-3-Hydroxy-3-methyl-2-oxopentanoate (R05069, EC 1.1.1.86). Catalysed by ketol-acid reductoisomerase: B9T62_01775.
(8) (R)-3-Hydroxy-3-methyl-2-oxopentanoate <=> (R)-2,3-Dihydroxy-3-methylpentanoate. (R)-2,3-Dihydroxy-3-methylpentanoate + NADP+ <=> (R)-3-Hydroxy-3-methyl-2-oxopentanoate + NADPH + H+ (R05068, EC 1.1.1.86). Catalysed by ketol-acid reductoisomerase: B9T62_01775.
(9) (R)-2,3-Dihydroxy-3-methylpentanoate => (S)-3-Methyl-2-oxopentanoic acid. (R)-2,3-Dihydroxy-3-methylpentanoate <=> (S)-3-Methyl-2-oxopentanoic acid + H2O (R05070, EC 4.2.1.9). Catalysed by dihydroxy-acid dehydratase: ilvD.
(10) (S)-3-Methyl-2-oxopentanoic acid => L-Isoleucine. L-Isoleucine + 2-Oxoglutarate <=> (S)-3-Methyl-2-oxopentanoic acid + L-Glutamate (R02199, EC 2.6.1.42). Catalysed by branched-chain amino acid aminotransferase: ilvE.

Leucine biosynthesis, 2-oxoisovalerate => 2-oxoisocaproate (module M00432, complete in this genome)
(1) 3-Methyl-2-oxobutanoic acid + Acetyl-CoA => alpha-Isopropylmalate. alpha-Isopropylmalate + CoA <=> Acetyl-CoA + 3-Methyl-2-oxobutanoic acid + H2O (R01213, EC 2.3.3.13). Catalysed by 2-isopropylmalate synthase: B9T62_07595, B9T62_01780, leuA (B9T62_07050).
(2) alpha-Isopropylmalate <=> (2R,3S)-3-Isopropylmalate. alpha-Isopropylmalate <=> 2-Isopropylmaleate + H2O (R03968, EC 4.2.1.33). Catalysed by 3-isopropylmalate/(R)-2-methylmalate dehydratase large subunit: leuC (B9T62_19870); 3-isopropylmalate/(R)-2-methylmalate dehydratase small subunit: leuD (B9T62_19865). Then: (2R,3S)-3-Isopropylmalate <=> 2-Isopropylmaleate + H2O (R04001, EC 4.2.1.33). Catalysed by 3-isopropylmalate/(R)-2-methylmalate dehydratase large subunit: leuC; 3-isopropylmalate/(R)-2-methylmalate dehydratase small subunit: leuD.
(3) (2R,3S)-3-Isopropylmalate => 4-Methyl-2-oxopentanoate. (2R,3S)-3-Isopropylmalate + NAD+ <=> (2S)-2-Isopropyl-3-oxosuccinate + NADH + H+ (R04426, EC 1.1.1.85). Catalysed by 3-isopropylmalate dehydrogenase: leuB (B9T62_01825). Then: 4-Methyl-2-oxopentanoate + CO2 <=> (2S)-2-Isopropyl-3-oxosuccinate (R01652). Non-enzymatic.

Isoleucine biosynthesis, pyruvate => 2-oxobutanoate (module M00535, partly present)
(1) Pyruvate => (R)-2-Methylmalate. Reaction R07399. No gene is listed for this step.
(2) (R)-2-Methylmalate => 2-Methylmaleate. (R)-2-Methylmalate <=> 2-Methylmaleate + H2O (R03896, EC 4.2.1.35). Catalysed by 3-isopropylmalate/(R)-2-methylmalate dehydratase large subunit: leuC; 3-isopropylmalate/(R)-2-methylmalate dehydratase small subunit: leuD.
(3) 2-Methylmaleate => D-erythro-3-Methylmalate. 2-Methylmaleate + H2O <=> D-erythro-3-Methylmalate (R03898, EC 4.2.1.35). Catalysed by 3-isopropylmalate/(R)-2-methylmalate dehydratase large subunit: leuC; 3-isopropylmalate/(R)-2-methylmalate dehydratase small subunit: leuD.
(4) D-erythro-3-Methylmalate => 2-Oxobutanoate. 2-Oxobutanoate + CO2 + NADH + H+ <=> D-erythro-3-Methylmalate + NAD+ (R00994, EC 1.1.1.85). Catalysed by 3-isopropylmalate dehydrogenase: leuB.

Further reactions
  L-Threonine => 2-Oxobutanoate. L-Threonine <=> 2-Oxobutanoate + Ammonia (R00996, EC 4.3.1.19). Catalysed by threonine dehydratase: B9T62_35635.
  3-Methyl-2-oxobutanoic acid => L-Valine. L-Valine + H2O + NAD+ <=> 3-Methyl-2-oxobutanoic acid + Ammonia + NADH + H+ (R01434, EC 1.4.1.9). Catalysed by leucine dehydrogenase: B9T62_38010.
  (S)-3-Methyl-2-oxopentanoic acid => L-Isoleucine. L-Isoleucine + NAD+ + H2O <=> (S)-3-Methyl-2-oxopentanoic acid + Ammonia + NADH + H+ (R02196, EC 1.4.1.9). Catalysed by leucine dehydrogenase: B9T62_38010.
  L-Leucine <=> 4-Methyl-2-oxopentanoate. L-Leucine + H2O + NAD+ <=> 4-Methyl-2-oxopentanoate + Ammonia + NADH + H+ (R01088, EC 1.4.1.9). Catalysed by leucine dehydrogenase: B9T62_38010.
  L-Leucine <=> 4-Methyl-2-oxopentanoate. L-Leucine + 2-Oxoglutarate <=> 4-Methyl-2-oxopentanoate + L-Glutamate (R01090, EC 2.6.1.42). Catalysed by branched-chain amino acid aminotransferase: ilvE.

Modules complete in this genome
  Valine/isoleucine biosynthesis, pyruvate => valine / 2-oxobutanoate => isoleucine (M00019)
  Isoleucine biosynthesis, threonine => 2-oxobutanoate => isoleucine (M00570)
  Leucine biosynthesis, 2-oxoisovalerate => 2-oxoisocaproate (M00432)
